Organism: Brachypodium distachyon
Source: MapMan bin assignment (PLAZA 5.0)

Genes assigned to this bin (1):
- psaA (photosystem I P700 chlorophyll a apoprotein A1)

MapMan bin: Photosynthesis > photophosphorylation > photosystem I > PS-I complex > apoprotein component PsaA
Identifier: 1.1.4.2.1
Parent bin: Photosynthesis > photophosphorylation > photosystem I > PS-I complex
